Biofilm formation - Vibrio cholerae - Vibrio sp. EJY3
KEGG pathway vej05111
Organism: Vibrio sp. EJY3 (Prokaryotes > Bacteria > other Gammaproteobacteria > Vibrio)
Genes are placed on KEGG's reference pathway by orthology. The organism may not use every step.
Class: Cellular Processes > Cellular community - prokaryotes

## Interactions and regulation (reference wiring, genes placed by orthology)
The complex of VEJY3_17531 [luxP] + VEJY3_17536 [luxQ] activates VEJY3_10900 [luxU] by phosphorylation.
VEJY3_10900 [luxU] activates VEJY3_10905 [luxO] by phosphorylation.
VEJY3_19121 [cqsS] activates VEJY3_10900 [luxU] by phosphorylation.
VEJY3_13095 [luxS] is linked to VEJY3_17536 [luxQ] via AI-2.
VEJY3_02325 [vpsR] induces expression of VEJY3_14120 [aphA], cysE group (cysE, VEJY3_23106 [wcaJ], VEJY3_23111 [vpsM], VEJY3_23116 [vpsN], VEJY3_23121 [exoP], VEJY3_23156 [vpsQ]) and VEJY3_23281 [vpsT].
VEJY3_14120 [aphA] induces expression of VEJY3_23281 [vpsT].
VEJY3_23281 [vpsT] induces expression of cysE group.
3',5'-Cyclic diGMP activates VEJY3_23281 [vpsT].

## Genes
VEJY3_13095: S-ribosylhomocysteinase [K07173; EC 4.4.1.21]
VEJY3_17536: autoinducer 2 sensor kinase/phosphatase LuxQ [K10909; EC 2.7.13.3, 3.1.3.-]
VEJY3_17531: autoinducer 2-binding periplasmic protein LuxP precursor [K10910]
VEJY3_19121: sensor histidine kinase CqsS [K10916; EC 2.7.13.3, 3.1.3.-]
VEJY3_10900: phosphorelay protein [K10911]
VEJY3_10905: regulatory protein LuxO [K10912]
hfq (VEJY3_14355): RNA-binding protein Hfq [K03666]
VEJY3_14120: transcriptional regulator [K10917]
VEJY3_11245: LysR family transcriptional regulator, transcriptional activator AphB [K10918]
VEJY3_23281: LuxR family transcriptional regulator [K20918]
VEJY3_02325: sigma-54 dependent transcriptional regulator [K20919]
cysE (VEJY3_14430): serine acetyltransferase [K00640; EC 2.3.1.30]
VEJY3_23106: capsular polysaccharide biosynthesis glycosyltransferase [K03606; EC 2.7.8.31]
VEJY3_23111: hypothetical protein [K20920]
VEJY3_23116: polysaccharide export-like protein [K20988]
VEJY3_23121: capsular polysaccharide synthesis enzyme CpsD exopolysaccharide synthesis [K16554; EC 2.7.10.3]
VEJY3_23156: hypothetical protein [K20950]
VEJY3_00605: general secretion pathway protein
